Pathway: Ribosome - Prevotella histicola
KEGG pathway phis03010
Organism: Prevotella histicola (Prokaryotes > Bacteria > Bacteroidota > Prevotella)
The steps and any description are KEGG's general ones. This genome's genes are matched to them by orthology.
Only part of this genome's gene assignments is listed here.
Class: Genetic Information Processing > Translation

## Genes
rplK (J5A62_06750): large subunit ribosomal protein L11 [K02867]
rplN (J5A62_06620): large subunit ribosomal protein L14 [K02874]
rplO (J5A62_06575): large subunit ribosomal protein L15 [K02876]
rplP (J5A62_06635): large subunit ribosomal protein L16 [K02878]
rplQ (J5A62_06530): large subunit ribosomal protein L17 [K02879]
rplB (J5A62_06655): large subunit ribosomal protein L2 [K02886]
rplT (J5A62_05240): large subunit ribosomal protein L20 [K02887]
rplU (J5A62_10175): large subunit ribosomal protein L21 [K02888]
rplV (J5A62_06645): large subunit ribosomal protein L22 [K02890]
rplW (J5A62_06660): large subunit ribosomal protein L23 [K02892]
rplX (J5A62_06615): large subunit ribosomal protein L24 [K02895]
rpmA (J5A62_10180): large subunit ribosomal protein L27 [K02899]
rpmC (J5A62_06630): large subunit ribosomal protein L29 [K02904]
rplC (J5A62_06670): large subunit ribosomal protein L3 [K02906]
rpmD (J5A62_06580): large subunit ribosomal protein L30 [K02907]
rpmF (J5A62_01245): large subunit ribosomal protein L32 [K02911]
rpmG (J5A62_04525): large subunit ribosomal protein L33 [K02913]
rpmH (J5A62_01070): large subunit ribosomal protein L34 [K02914]
rpmI (J5A62_05235): large subunit ribosomal protein L35 [K02916]
rpmJ (J5A62_06555): large subunit ribosomal protein L36 [K02919]
rplD (J5A62_06665): large subunit ribosomal protein L4 [K02926]
rplE (J5A62_06610): large subunit ribosomal protein L5 [K02931]
rplL (J5A62_06735): large subunit ribosomal protein L7/L12 [K02935]
rplI (J5A62_04460): large subunit ribosomal protein L9 [K02939]
rpsA (J5A62_09090): small subunit ribosomal protein S1 [K02945]
rpsK (J5A62_06545): small subunit ribosomal protein S11 [K02948]
rpsM (J5A62_06550): small subunit ribosomal protein S13 [K02952]
rpsN (J5A62_06605): small subunit ribosomal protein S14 [K02954]
rpsO (J5A62_05970): small subunit ribosomal protein S15 [K02956]
rpsQ (J5A62_06625): small subunit ribosomal protein S17 [K02961]
rpsS (J5A62_06650): small subunit ribosomal protein S19 [K02965]
rpsB (J5A62_07675): small subunit ribosomal protein S2 [K02967]
rpsC (J5A62_06640): small subunit ribosomal protein S3 [K02982]
rpsD (J5A62_06540): small subunit ribosomal protein S4 [K02986]
rpsE (J5A62_06585): small subunit ribosomal protein S5 [K02988]
rpsG (J5A62_06685): small subunit ribosomal protein S7 [K02992]
rpsH (J5A62_06600): small subunit ribosomal protein S8 [K02994]
rpsI (J5A62_07680): small subunit ribosomal protein S9 [K02996]
